Reactions with no subsystem in Streptomyces autolyticus CGMCC0516
Subsystem of EMBL GEMs Streptomyces autolyticus CGMCC0516, a genome-scale metabolic model of Streptomyces autolyticus CGMCC0516. It holds 27 reactions and 20 genes.

1. Alcohol dehydrogenase (propanol) (ALCD3), EC 1.1.1.202
   Nicotinamide adenine dinucleotide + 1-Propanol <-> H+ + Nicotinamide adenine dinucleotide - reduced + Propanal  (cytosol)
   Genes: WP_079256720.1

2. Arsenate reductase (thioredoxin) (ASR2), EC 1.20.4.4
   Arsenate + Reduced thioredoxin -> Arsenite + H2O + Oxidized thioredoxin  (cytosol)
   Genes: WP_079257401.1

3. 4 carboxymuconolactone decarboxylase (CMLDC), EC 4.1.1.44
   4-Carboxymuconolactone -> CO2 + H+ + 5-Oxo-4,5-dihydrofuran-2-acetate  (cytosol)

4. Cysteine transaminase irreversible (CYSTAi), EC 2.6.1.3
   L-Glutamate + Mercaptopyruvate -> 2-Oxoglutarate + L-Cysteine  (cytosol)
   Genes: WP_079255834.1

5. Cysteine lyase (nadph) (CYSLY3)
   L-Cysteine + H+ + Nicotinamide adenine dinucleotide phosphate - reduced -> L-Alanine + Hydrogen sulfide + Nicotinamide adenine dinucleotide phosphate  (cytosol)
   Genes: WP_079256130.1

6. Biomass reaction (Growth)
   0.000215957 10-Formyltetrahydrofolate + 0.497466 L-Alanine + 0.000215957 S-Adenosyl-L-methionine + 0.286451 L-Arginine + 0.233442 L-Asparagine + 0.233442 L-Aspartate + 52.4155 ATP + 0.00504062 Calcium + 0.00504062 Chloride + 0.000557809 Coenzyme A + 9.68419e-05 Co2+ + 0.129292 CTP + 0.000686609 Cu2+ + 0.0886878 L-Cysteine + 0.0253397 DATP + 0.0261638 DCTP + 0.0261638 DGTP + 0.0253397 DTTP + 0.000215957 Flavin adenine dinucleotide oxidized + 0.00650293 Fe2+ + 0.00756142 Fe3+ + 0.254849 L-Glutamine + 0.254849 L-Glutamate + 0.59329 Glycine + 0.208303 GTP + 47.0666 H2O + 0.0917461 L-Histidine + 0.281354 L-Isoleucine + 0.189029 Potassium + 0.436303 L-Leucine + 0.332324 L-Lysine + 0.148832 L-Methionine + 0.00840103 Magnesium + 0.000215957 5,10-Methylenetetrahydrofolate + 0.000669178 Mn2+ + 9.68419e-05 Menaquinol 8 + 0.00177318 Nicotinamide adenine dinucleotide + 0.000432883 Nicotinamide adenine dinucleotide phosphate + 0.179414 L-Phenylalanine + 0.214074 L-Proline + 0.000215957 Pyridoxal 5'-phosphate + 0.000215957 Riboflavin + 0.208977 L-Serine + 0.004201 Sulfate + 0.000215957 5,6,7,8-Tetrahydrofolate + 0.000215957 Thiamine diphosphate + 0.245675 L-Threonine + 0.0550478 L-Tryptophan + 0.133541 L-Tyrosine + 0.0968419 Undecaprenyl-diphospho-N-acetylmuramoyl-(N-acetylglucosamine)-L-ala-D-glu-meso-2,6-diaminopimeloyl-D-ala-D-ala + 0.139553 UTP + 0.409798 L-Valine + 0.000330231 Zinc -> 52.2462 ADP + 52.2462 H+ + 52.242 Phosphate + 0.749462 Diphosphate  (cytosol)

7. 3 hydroxyacyl CoA dehydratase  3 hydroxydodecanoyl CoA (ECOAH5_2)
   (S)-3-Hydroxydodecanoyl-CoA <-> H2O + Trans Dodec 2 enoyl CoA  (cytosol)
   Genes: WP_069873458.1 or WP_079257170.1

8. 3 hydroxyacyl CoA dehydrogenase  acetoacetyl CoA (HACD1_2)
   Acetoacetyl-CoA + H+ + Nicotinamide adenine dinucleotide - reduced <-> Nicotinamide adenine dinucleotide + S 3 Hydroxybutyryl CoA  (cytosol)
   Genes: WP_079260669.1

9. 3 hydroxyacyl CoA dehydratase  3 hydroxybutanoyl CoA (ECOAH1_2)
   S 3 Hydroxybutyryl CoA <-> Crotonoyl-CoA + H2O  (cytosol)
   Genes: WP_069873458.1 or WP_079257170.1

10. Acetohydroxy acid isomeroreductase (KARA1i), EC 1.1.1.86
   (S)-2-Acetolactate + H+ + Nicotinamide adenine dinucleotide phosphate - reduced -> (R)-2,3-Dihydroxy-3-methylbutanoate + Nicotinamide adenine dinucleotide phosphate  (cytosol)
   Genes: WP_069866553.1

11. 3-ketoacyl-CoA thiolase (KAT2), EC 2.3.1.9
   3-Oxohexanoyl-CoA + Coenzyme A -> Acetyl-CoA + Butanoyl-CoA  (cytosol)
   Genes: WP_069867186.1 or WP_079257911.1

12. Hydroxymethylglutaryl CoA synthase (ir) (HMGCOASi), EC 2.3.3.10
   Acetoacetyl-CoA + Acetyl-CoA + H2O -> Coenzyme A + H+ + Hydroxymethylglutaryl CoA  (cytosol)

13. 3-ketoacyl-CoA thiolase (KAT3), EC 2.3.1.9
   3-Oxooctanoyl-CoA + Coenzyme A -> Acetyl-CoA + Hexanoyl-CoA (n-C6:0CoA)  (cytosol)
   Genes: WP_069867186.1 or WP_079257911.1

14. 3-ketoacyl-CoA thiolase (KAT4), EC 2.3.1.9
   3-Oxodecanoyl-CoA + Coenzyme A -> Acetyl-CoA + Octanoyl-CoA (n-C8:0CoA)  (cytosol)
   Genes: WP_069867186.1 or WP_079257911.1

15. 3-ketoacyl-CoA thiolase (KAT5), EC 2.3.1.9
   3-Oxododecanoyl-CoA + Coenzyme A -> Acetyl-CoA + Decanoyl-CoA (n-C10:0CoA)  (cytosol)
   Genes: WP_069867186.1 or WP_079257911.1

16. 3-ketoacyl-CoA thiolase (KAT6), EC 2.3.1.9
   3-Oxotetradecanoyl-CoA + Coenzyme A -> Acetyl-CoA + Dodecanoyl-CoA (n-C12:0CoA)  (cytosol)
   Genes: WP_069867186.1 or WP_079257911.1

17. 3-ketoacyl-CoA thiolase (KAT7), EC 2.3.1.9
   3-Oxohexadecanoyl-CoA + Coenzyme A -> Acetyl-CoA + Tetradecanoyl-CoA (n-C14:0CoA)  (cytosol)
   Genes: WP_069867186.1 or WP_079257911.1

18. Nicotinate phosphoribosyltransferase (NCTPPRT)
   Nicotinate D-ribonucleotide + Diphosphate <-> H+ + Nicotinate + 5-Phospho-alpha-D-ribose 1-diphosphate  (cytosol)
   Genes: WP_069863713.1

19. NADH oxidase (NOX), EC 1.6.3.3
   H+ + Nicotinamide adenine dinucleotide - reduced + O2 -> Hydrogen peroxide + Nicotinamide adenine dinucleotide  (cytosol)
   Genes: WP_079255862.1 and WP_087684361.1

20. OP4ENH3, EC 4.2.1.80
   H2O + 2-Oxopent-4-enoate -> 4-Hydroxy-2-oxopentanoate  (cytosol)
   Genes: WP_079256719.1

21. HOPNTAL3, EC 4.1.3.39
   4-Hydroxy-2-oxopentanoate -> Acetaldehyde + Pyruvate  (cytosol)
   Genes: WP_079259724.1

22. Phosphoglycerate kinase (PGK_1)
   3-Phospho-D-glyceroyl phosphate + ADP <-> 3-Phospho-D-glycerate + ATP  (cytosol)
   Genes: WP_069869968.1

23. Phosphoglycerate mutase (PGM_1), EC 5.4.2.12
   3-Phospho-D-glycerate <-> D-Glycerate 2-phosphate  (cytosol)
   Genes: WP_079256775.1 or WP_079259217.1

24. PPGKr, EC 3.1.3.9
   D-Glucose 6-phosphate + H2O -> D-Glucose + Phosphate  (cytosol)
   Genes: WP_069865513.1

25. Cystathionine g lyase (CYSTGL_1)
   H2O + L Cystathionine -> 2-Oxobutanoate + L-Cysteine + Ammonium  (cytosol)
   Genes: WP_079260217.1

26. Cystathionine b lyase (CYSTL_1)
   H2O + L Cystathionine -> L-Homocysteine + Ammonium + Pyruvate  (cytosol)
   Genes: WP_079260217.1

27. Cystathionine b synthase (CYSTS_2)
   L-Homocysteine + L-Serine -> H2O + L Cystathionine  (cytosol)